A KEGG organism pathway
Organism: Lycorma delicatula (spotted lanternfly) (Eukaryotes > Animals > Insects > other Insecta)
Projected from a reference pathway through KEGG orthologs, so not all of it need apply to this organism.
Only part of this genome's gene assignments is listed here.

## Genes
* 142325245: DNA polymerase lambda [K03512; EC 2.7.7.7, 4.2.99.-]
* Fen1 (142334201): flap endonuclease-1 [K04799; EC 3.1.-.-]
* mre11 (142334191): double-strand break repair protein MRE11 [K10865]
* rad50 (142331108): DNA repair protein RAD50 [K10866; EC 3.6.-.-]
* Irbp (142323532): ATP-dependent DNA helicase 2 subunit 1 [K10884]
* 142325663: non-homologous end-joining factor 1-like isoform X1 [K10980]

Name of this pathway: Non-homologous end-joining - Lycorma delicatula (spotted lanternfly)
KEGG pathway lda03450
Class: Genetic Information Processing > Replication and repair

Nonhomologous end joining (NHEJ) eliminates DNA double-strand breaks (DSBs) by direct ligation. NHEJ involves binding of the KU heterodimer to double-stranded DNA ends, recruitment of DNA-PKcs (MRX complex in yeast), processing of ends, and recruitment of the DNA ligase IV (LIG4)-XRCC4 complex, which brings about ligation. A recent study shows that bacteria accomplish NHEJ using just two proteins (Ku and DNA ligase), whereas eukaryotes require many factors. NHEJ repairs DSBs at all stages of the cell cycle, bringing about the ligation of two DNA DSBs without the need for sequence homology, and so is error-prone.
